Glycine biosynthesis in Natrialba chahannaoensis JCM 10990

Class: Amino-acid biosynthesis. Proteins placed by automatic annotation (unreviewed entries).

Sub-pathway: glycine from L-serine
Step 1 of 1: glycine hydroxymethyltransferase (EC 2.1.2.1). Genes: glyA (C482_09642, M0AQS6)
  (6R)-5,10-methylene-5,6,7,8-tetrahydrofolate + glycine + H2O = (6S)-5,6,7,8-tetrahydrofolate + L-serine [RHEA:15481]
